Secondary metabolism > terpenoids > methylerythritol phosphate (MEP) pathway > 4-diphosphocytidyl-2-C-methyl-D-erythritol kinase
Brachypodium distachyon, MapMan bin assignment (PLAZA 5.0)

Identifier: 9.1.2.5
Parent bin: Secondary metabolism > terpenoids > methylerythritol phosphate (MEP) pathway

Genes assigned to this bin (1):
- LOC100840505 (4-diphosphocytidyl-2-C-methyl-D-erythritol kinase, chloroplastic)
